# Cysteine and methionine metabolism - Psychroflexus sp. ALD_RP9
KEGG pathway psyd00270
Organism: Psychroflexus sp. ALD_RP9 (Prokaryotes > Bacteria > Bacteroidota > Psychroflexus)
Genes are placed on KEGG's reference pathway by orthology. The organism may not use every step.
Only part of this genome's gene assignments is listed here.
Class: Metabolism > Amino acid metabolism

Methionine degradation (module M00035, complete in this genome)
Step 1: L-Methionine => S-Adenosyl-L-methionine. Orthophosphate + Diphosphate + S-Adenosyl-L-methionine <=> ATP + L-Methionine + H2O (R00177, EC 2.5.1.6). Catalysed by S-adenosylmethionine synthetase: IMZ30_02165.
Step 2: S-Adenosyl-L-methionine => S-Adenosyl-L-homocysteine. S-Adenosyl-L-methionine + DNA cytosine <=> S-Adenosyl-L-homocysteine + 5-Methylcytosine in DNA (R04858, EC 2.1.1.37). Catalysed by DNA (cytosine-5)-methyltransferase 1: IMZ30_07420, IMZ30_09410, IMZ30_09510.
Step 3: S-Adenosyl-L-homocysteine => L-Homocysteine. S-Adenosyl-L-homocysteine + H2O <=> Adenosine + L-Homocysteine (R00192, EC 3.13.2.1). Catalysed by adenosylhomocysteinase: IMZ30_06420.
Step 4: L-Serine + L-Homocysteine => L-Cystathionine. L-Serine + L-Homocysteine <=> L-Cystathionine + H2O (R01290, EC 4.2.1.22). Catalysed by cystathionine beta-synthase: IMZ30_01750, IMZ30_02145.

Further reactions
  L-Aspartate => 4-Phospho-L-aspartate. ATP + L-Aspartate <=> ADP + 4-Phospho-L-aspartate (R00480, EC 2.7.2.4). Catalysed by aspartate kinase: IMZ30_06010.
  4-Phospho-L-aspartate => L-Aspartate 4-semialdehyde. L-Aspartate 4-semialdehyde + Orthophosphate + NADP+ <=> 4-Phospho-L-aspartate + NADPH + H+ (R02291, EC 1.2.1.11). Catalysed by aspartate-semialdehyde dehydrogenase: IMZ30_06990.
  L-Cystathionine => L-Homocysteine. L-Cystathionine + H2O <=> L-Homocysteine + Ammonia + Pyruvate (R01286, EC 4.4.1.13). Catalysed by cysteine-S-conjugate beta-lyase: IMZ30_05780.
  L-Serine <=> O-Acetyl-L-serine. L-Serine + Acetyl-CoA <=> O-Acetyl-L-serine + CoA (R00586, EC 2.3.1.30). Catalysed by serine O-acetyltransferase: IMZ30_01955.
  L-Methionine => Methanethiol. L-Methionine + H2O <=> Methanethiol + Ammonia + 2-Oxobutanoate (R00654, EC 4.4.1.11). Catalysed by methionine-gamma-lyase: IMZ30_10805.
  2-Oxobutanoate <=> (S)-2-Aminobutanoate. (S)-2-Aminobutanoate + 2-Oxoglutarate <=> 2-Oxobutanoate + L-Glutamate (R10991, EC 2.6.1.42). Catalysed by branched-chain amino acid aminotransferase: IMZ30_01000, IMZ30_08120.
  L-Cysteine <=> Pyruvate. L-Cysteine + H2O <=> Hydrogen sulfide + Pyruvate + Ammonia (R00782, EC 4.4.1.13). Catalysed by cysteine-S-conjugate beta-lyase: IMZ30_05780.
  L-Cysteine => 3-Sulfino-L-alanine. L-Cysteine + Oxygen <=> 3-Sulfino-L-alanine (R00893, EC 1.13.11.20). Catalysed by cysteine dioxygenase: IMZ30_00690.
  3-Sulfino-L-alanine => 3-Sulfinylpyruvate. 3-Sulfino-L-alanine + 2-Oxoglutarate <=> 3-Sulfinylpyruvate + L-Glutamate (R02619, EC 2.6.1.1). Catalysed by aspartate aminotransferase: IMZ30_02635, IMZ30_10685.
  L-Cysteine <=> Mercaptopyruvate. L-Cysteine + 2-Oxoglutarate <=> Mercaptopyruvate + Glutamate (R00896, EC 2.6.1.1). Catalysed by aspartate aminotransferase: IMZ30_02635, IMZ30_10685.
  L-Cysteate <=> 3-Sulfopyruvate. L-Cysteate + 2-Oxoglutarate <=> 3-Sulfopyruvate + L-Glutamate (R02433, EC 2.6.1.1). Catalysed by aspartate aminotransferase: IMZ30_02635, IMZ30_10685.
  L-Cysteine <=> D-Cysteine (R00903, EC 5.1.1.10). Catalysed by amino-acid racemase: IMZ30_08675.
  L-Cystine => Thiocysteine. L-Cystine + H2O <=> Pyruvate + Ammonia + Thiocysteine (R02408, EC 4.4.1.13). Catalysed by cysteine-S-conjugate beta-lyase: IMZ30_05780.
  L-Serine => Dehydroalanine. L-Serine <=> Dehydroalanine + H2O (R00590, EC 4.3.1.17). Catalysed by L-serine dehydratase: IMZ30_09900.
  O-Phospho-L-serine <=> 3-Phosphonooxypyruvate. O-Phospho-L-serine + 2-Oxoglutarate <=> 3-Phosphonooxypyruvate + L-Glutamate (R04173, EC 2.6.1.52). Catalysed by phosphoserine aminotransferase: serC (IMZ30_11575).
  3-Phosphonooxypyruvate <=> 3-Phospho-D-glycerate. 3-Phospho-D-glycerate + NAD+ <=> 3-Phosphonooxypyruvate + NADH + H+ (R01513, EC 1.1.1.95). Catalysed by D-3-phosphoglycerate dehydrogenase / 2-oxoglutarate reductase: IMZ30_05995, IMZ30_11580.
  1-Aminocyclopropane-1-carboxylate => 2-Oxobutanoate. 1-Aminocyclopropane-1-carboxylate + H2O <=> 2-Oxobutanoate + Ammonia (R00997, EC 3.5.99.7). Catalysed by 1-aminocyclopropane-1-carboxylate deaminase: IMZ30_01975.
  O-Acetyl-L-serine => S-Sulfo-L-cysteine. O-Acetyl-L-serine + Thiosulfate <=> S-Sulfo-L-cysteine + Acetate (R03132, EC 2.5.1.144). Catalysed by S-sulfo-L-cysteine synthase (O-acetyl-L-serine-dependent): cysM (IMZ30_01950).
  L-Methionine S-oxide => L-Methionine. L-Methionine + Thioredoxin disulfide + H2O <=> L-Methionine S-oxide + Thioredoxin (R02025, EC 1.8.4.14). Catalysed by L-methionine (R)-S-oxide reductase: IMZ30_04620.
  (2R)-3-Sulfolactate <=> 3-Sulfopyruvate. (2R)-3-Sulfolactate + NAD+ <=> 3-Sulfopyruvate + NADH + H+ (R07136, EC 1.1.1.37). Catalysed by malate dehydrogenase: IMZ30_08440.

Modules complete in this genome
  Methionine degradation (M00035)
